autosomal recessive congenital nystagmus 8
Mus musculus, Rat Genome Database disease ontology annotations

An autosomal recessive congenital nystagmus characterized by the presence of bilateral horizontal nystagmus in the absence of other neurologic signs or symptoms and that has material basis in homozygous mutation in the ROBO1 gene on chromosome 3p12.3.

Identifier: DOID:0061178
Synonyms: congenital nystagmus 8; congenital nystagmus 8, autosomal recessive; NYS8
Parent terms: is a autosomal recessive congenital nystagmus
Evidence codes: ISO sequence orthology

Genes annotated directly (1):
- Robo1 (roundabout guidance receptor 1): ISO from OMIM
